Organism: Erigeron canadensis
Source: MapMan bin assignment (PLAZA 5.0)

Genes assigned to this bin (3):
- ECA240G0356
- ECA240G1680
- ECA240G4192

MapMan bin: Protein biosynthesis > ribosome biogenesis > large ribosomal subunit (LSU) > LSU proteome > component RPL13
Identifier: 17.1.2.1.13
Parent bin: Protein biosynthesis > ribosome biogenesis > large ribosomal subunit (LSU) > LSU proteome
